Oxidative Phosphorylation in Sporomusa ovata DSM 2662
Subsystem of EMBL GEMs Sporomusa ovata DSM 2662, a genome-scale metabolic model of Sporomusa ovata DSM 2662. It holds 16 reactions and 15 genes.
The model file names no subsystems; reactions are grouped by the subsystem or pathway that their identifiers have in BiGG, VMH, KEGG or MetaCyc, so a group may be only a fragment of its pathway.

- ATP [cytosol] + H2O [cytosol] + Calcium [extracellular space] → ADP [cytosol] + Calcium [cytosol] + H+ [cytosol] + Phosphate [cytosol]. Calcium transport via ABC system (EC 3.6.3.8), encoded by WP_021168170.1.
- Formate [cytosol] + 3 H+ [cytosol] + Ubiquinone-8 [cytosol] → CO2 [cytosol] + Ubiquinol-8 [cytosol] + 2 H+ [extracellular space]. Formate dehydrogenase (quinone-8: 2 protons) (EC 1.2.2.1), encoded by WP_021169606.1.
- 2 H+ [cytosol] + H2 [cytosol] + Ubiquinone-8 [cytosol] → Ubiquinol-8 [cytosol] + 2 H+ [periplasm]. Hydrogenase (ubiquinone-8: 2 protons) (periplasm), encoded by WP_021167301.1 and WP_021167302.1 and WP_021167303.1.
- 2 H+ [cytosol] + H2 [cytosol] + Menaquinone 8 [cytosol] → Menaquinol 8 [cytosol] + 2 H+ [periplasm]. Hydrogenase (menaquinone8: 2 protons) (periplasm), encoded by WP_021167301.1 and WP_021167302.1 and WP_021167303.1.
- L-Lactate + Ubiquinone-8 → Pyruvate + Ubiquinol-8 in the cytosol. L-Lactate dehydrogenase (ubiquinone) (EC 1.1.2.3), encoded by WP_021169125.1 or (WP_021169474.1 and WP_021169476.1 and WP_081658628.1).
- L-Lactate + Menaquinone 8 → Menaquinol 8 + Pyruvate in the cytosol. L-Lactate dehydrogenase (menaquinone) (EC 1.1.2.3), encoded by WP_021169125.1 or (WP_021169474.1 and WP_021169476.1 and WP_081658628.1).
- H+ + NADPH + Ubiquinone-8 → NADP+ + Ubiquinol-8 in the cytosol. NADPH Quinone Reductase (Ubiquinone-8), encoded by WP_021170932.1.
- 2 H+ [cytosol] + Nitrate [cytosol] + Ubiquinol-8 [cytosol] → H2O [cytosol] + Nitrite [cytosol] + Ubiquinone-8 [cytosol] + 2 H+ [extracellular space]. Nitrate reductase (Ubiquinol-8), no gene assigned.
- 5 H+ + 3 NADH + Nitrite → 2 H2O + 3 NAD+ + Ammonium in the cytosol. Nitrite Reductase (NADH) (EC 1.7.1.4), encoded by WP_021169951.1.
- H+ + NADPH + Ubiquinone → NADP+ + Ubiquinol in the cytosol. QRr, encoded by WP_021170932.1.
- Ubiquinol-8 [cytosol] + Tetrathionate [periplasm] → Ubiquinone-8 [cytosol] + 2 H+ [periplasm] + 2 Thiosulfate [periplasm]. Tetrathionate Dehydrogenase ubiquinone 8  periplasm, no gene assigned.
- H+ + NADPH + Oxidized thioredoxin → NADP+ + Reduced thioredoxin in the cytosol. Thioredoxin reductase (NADPH) (EC 1.8.1.9), encoded by WP_021167288.1 or WP_021167852.1 or WP_021169861.1 or WP_028972413.1.
- 2-Demethylmenaquinol 8 [cytosol] + Dimethyl sulfoxide [periplasm] → 2-Demethylmenaquinone 8 [cytosol] + Dimethyl sulfide [periplasm] + H2O [periplasm]. Dimethyl sulfoxide reductase (Demethylmenaquinol 8) (periplasm), no gene assigned.
- 2-Demethylmenaquinone 8 [cytosol] + 2 H+ [cytosol] + H2 [cytosol] → 2-Demethylmenaquinol 8 [cytosol] + 2 H+ [periplasm]. Hydrogenase (Demethylmenaquinone-8: 2 protons) (periplasm) (EC 1.18.99.1), encoded by WP_021167301.1 and WP_021167302.1 and WP_021167303.1.
- 2-Demethylmenaquinol 8 [cytosol] + Tetrathionate [periplasm] → 2-Demethylmenaquinone 8 [cytosol] + 2 H+ [periplasm] + 2 Thiosulfate [periplasm]. Tetrathionate Dehydrogenase Demethylmenaquinol 8 periplasm, no gene assigned.
- 2-Demethylmenaquinol 8 [cytosol] + H+ [periplasm] + Trimethylamine N-oxide [periplasm] → 2-Demethylmenaquinone 8 [cytosol] + H2O [periplasm] + Trimethylamine [periplasm]. Trimethylamine N-oxide reductase (demethylmenaquinol 8) (periplasm), no gene assigned.

Genes: WP_021168170.1, WP_021169606.1, WP_021167301.1, WP_021167302.1, WP_021167303.1, WP_021169125.1, WP_021169474.1, WP_021169476.1, WP_081658628.1, WP_021170932.1, WP_021169951.1, WP_021167288.1, WP_021167852.1, WP_021169861.1, WP_028972413.1